# Terpenoid backbone biosynthesis - Agreia sp. COWG
KEGG pathway agx00900
Organism: Agreia sp. COWG (Prokaryotes > Bacteria > Actinomycetota > Agreia)
The steps and any description are KEGG's general ones. This genome's genes are matched to them by orthology.
Class: Metabolism > Metabolism of terpenoids and polyketides

Terpenoids, also known as isoprenoids, are a large class of natural products consisting of isoprene (C5) units. There are two biosynthetic pathways, the mevalonate pathway and the non-mevalonate pathway or the MEP/DOXP pathway, for the terpenoid building blocks: isopentenyl diphosphate (IPP) and dimethylallyl diphosphate (DMAPP). The action of prenyltransferases then generates higher-order building blocks: geranyl diphosphate (GPP), farsenyl diphosphate (FPP), and geranylgeranyl diphosphate (GGPP), which are the precursors of monoterpenoids (C10), sesquiterpenoids (C15), and diterpenoids (C20), respectively. Condensation of these building blocks gives rise to the precursors of sterols (C30) and carotenoids (C40). The MEP/DOXP pathway is absent in higher animals and fungi, but in green plants the MEP/DOXP and mevalonate pathways co-exist in separate cellular compartments. The MEP/DOXP pathway, operating in the plastids, is responsible for the formation of essential oil monoterpenes and linalyl acetate, some sesquiterpenes, diterpenes, and carotenoids and phytol. The mevalonate pathway, operating in the cytosol, gives rise to triterpenes, sterols, and most sesquiterpenes.

C5 isoprenoid biosynthesis, non-mevalonate pathway (module M00096, complete in this genome):
Step 1: D-Glyceraldehyde 3-phosphate + Pyruvate <=> 1-Deoxy-D-xylulose 5-phosphate. Pyruvate + D-Glyceraldehyde 3-phosphate <=> 1-Deoxy-D-xylulose 5-phosphate + CO2 (R05636, EC 2.2.1.7). Catalysed by 1-deoxy-D-xylulose-5-phosphate synthase: dxs (AGREI_1634).
Step 2: 1-Deoxy-D-xylulose 5-phosphate => 2-C-Methyl-D-erythritol 4-phosphate. 2-C-Methyl-D-erythritol 4-phosphate + NADP+ <=> 1-Deoxy-D-xylulose 5-phosphate + NADPH + H+ (R05688, EC 1.1.1.267). Catalysed by 1-deoxy-D-xylulose-5-phosphate reductoisomerase: dxr (AGREI_1831).
Step 3: 2-C-Methyl-D-erythritol 4-phosphate => 4-(Cytidine 5'-diphospho)-2-C-methyl-D-erythritol. 2-C-Methyl-D-erythritol 4-phosphate + CTP <=> 4-(Cytidine 5'-diphospho)-2-C-methyl-D-erythritol + Diphosphate (R05633, EC 2.7.7.60). Catalysed by 2-C-methyl-D-erythritol 4-phosphate cytidylyltransferase / 2-C-methyl-D-erythritol 2,4-cyclodiphosphate synthase: ispDF (AGREI_2307).
Step 4: 4-(Cytidine 5'-diphospho)-2-C-methyl-D-erythritol => 2-Phospho-4-(cytidine 5'-diphospho)-2-C-methyl-D-erythritol. 4-(Cytidine 5'-diphospho)-2-C-methyl-D-erythritol + ATP <=> 2-Phospho-4-(cytidine 5'-diphospho)-2-C-methyl-D-erythritol + ADP (R05634, EC 2.7.1.148). Catalysed by 4-diphosphocytidyl-2-C-methyl-D-erythritol kinase: ispE (AGREI_2148).
Step 5: 2-Phospho-4-(cytidine 5'-diphospho)-2-C-methyl-D-erythritol => 2-C-Methyl-D-erythritol 2,4-cyclodiphosphate. 2-Phospho-4-(cytidine 5'-diphospho)-2-C-methyl-D-erythritol <=> 2-C-Methyl-D-erythritol 2,4-cyclodiphosphate + CMP (R05637, EC 4.6.1.12). Catalysed by 2-C-methyl-D-erythritol 4-phosphate cytidylyltransferase / 2-C-methyl-D-erythritol 2,4-cyclodiphosphate synthase: ispDF.
Step 6: 2-C-Methyl-D-erythritol 2,4-cyclodiphosphate => 1-Hydroxy-2-methyl-2-butenyl 4-diphosphate. 2-C-Methyl-D-erythritol 2,4-cyclodiphosphate + 2 Reduced ferredoxin <=> 1-Hydroxy-2-methyl-2-butenyl 4-diphosphate + H2O + 2 Oxidized ferredoxin (R08689, EC 1.17.7.1). Catalysed by (E)-4-hydroxy-3-methylbut-2-enyl-diphosphate synthase: ispG (AGREI_1827). Alternatively: 1-Hydroxy-2-methyl-2-butenyl 4-diphosphate + H2O + Oxidized flavodoxin <=> 2-C-Methyl-D-erythritol 2,4-cyclodiphosphate + Reduced flavodoxin (R10859, EC 1.17.7.3). Catalysed by (E)-4-hydroxy-3-methylbut-2-enyl-diphosphate synthase: ispG.
Step 7: 1-Hydroxy-2-methyl-2-butenyl 4-diphosphate => Isopentenyl diphosphate. 1-Hydroxy-2-methyl-2-butenyl 4-diphosphate + 2 Reduced ferredoxin + 2 H+ <=> Isopentenyl diphosphate + 2 Oxidized ferredoxin + H2O (R05884, EC 1.17.7.4). Catalysed by 4-hydroxy-3-methylbut-2-en-1-yl diphosphate reductase: ispH (AGREI_2070).
Step 8: Isopentenyl diphosphate <=> Dimethylallyl diphosphate (R01123, EC 5.3.3.2). Catalysed by isopentenyl-diphosphate Delta-isomerase: idi (AGREI_2806).

C10-C20 isoprenoid biosynthesis, bacteria (module M00364, complete in this genome):
Step 1: Dimethylallyl diphosphate + Isopentenyl diphosphate => Geranyl diphosphate. Dimethylallyl diphosphate + Isopentenyl diphosphate <=> Diphosphate + Geranyl diphosphate (R01658, EC 2.5.1.1). Catalysed by geranylgeranyl diphosphate synthase, type I: AGREI_1428; geranylgeranyl diphosphate synthase, type II: AGREI_2805.
Step 2: Geranyl diphosphate + Isopentenyl diphosphate => trans,trans-Farnesyl diphosphate. Geranyl diphosphate + Isopentenyl diphosphate <=> Diphosphate + trans,trans-Farnesyl diphosphate (R02003, EC 2.5.1.10). Catalysed by geranylgeranyl diphosphate synthase, type I: AGREI_1428; geranylgeranyl diphosphate synthase, type II: AGREI_2805.
Step 3: trans,trans-Farnesyl diphosphate + Isopentenyl diphosphate => Geranylgeranyl diphosphate. trans,trans-Farnesyl diphosphate + Isopentenyl diphosphate <=> Diphosphate + Geranylgeranyl diphosphate (R02061, EC 2.5.1.29). Catalysed by geranylgeranyl diphosphate synthase, type I: AGREI_1428; geranylgeranyl diphosphate synthase, type II: AGREI_2805.

Further reactions:
- Acetyl-CoA <=> Acetoacetyl-CoA. 2 Acetyl-CoA <=> CoA + Acetoacetyl-CoA (R00238, EC 2.3.1.9). Catalysed by acetyl-CoA C-acetyltransferase: AGREI_1514.
- Geranyl diphosphate + Isopentenyl diphosphate => 2-cis,6-trans-Farnesyl diphosphate. Geranyl diphosphate + Isopentenyl diphosphate <=> 2-cis,6-trans-Farnesyl diphosphate + Diphosphate (R08528, EC 2.5.1.68). Catalysed by short-chain Z-isoprenyl diphosphate synthase: uppS (AGREI_2079).
- 1-Hydroxy-2-methyl-2-butenyl 4-diphosphate => Dimethylallyl diphosphate. Dimethylallyl diphosphate + 2 Oxidized ferredoxin + H2O <=> 1-Hydroxy-2-methyl-2-butenyl 4-diphosphate + 2 Reduced ferredoxin + 2 H+ (R08210, EC 1.17.7.4). Catalysed by 4-hydroxy-3-methylbut-2-en-1-yl diphosphate reductase: ispH.
- trans,trans-Farnesyl diphosphate => di-trans,poly-cis-Undecaprenyl diphosphate. trans,trans-Farnesyl diphosphate + 8 Isopentenyl diphosphate <=> di-trans,poly-cis-Undecaprenyl diphosphate + 8 Diphosphate (R06447, EC 2.5.1.31). Catalysed by undecaprenyl diphosphate synthase: AGREI_1758.

Modules complete in this genome:
- C10-C20 isoprenoid biosynthesis, bacteria (M00364)
- C10-C20 isoprenoid biosynthesis, archaea (M00365)
- C5 isoprenoid biosynthesis, non-mevalonate pathway (M00096)
